Cell cycle organisation > germline development > male germ cell division > regulatory factor (DAZ)
Brassica rapa, MapMan bin assignment (PLAZA 5.0)

Identifier: 13.7.1.2
Parent bin: Cell cycle organisation > germline development > male germ cell division

Genes assigned to this bin (2):
- BraA01t00313Z
- BraA03t15420Z
